Coenzyme metabolism > chlorophyll metabolism > chlorophyll biosynthesis > protochlorophyllide oxidoreductase (POR) activities > light-dependent POR chaperone (CPP1)
Amborella trichopoda, MapMan bin assignment (PLAZA 5.0)

Identifier: 7.13.1.4.2
Parent bin: Coenzyme metabolism > chlorophyll metabolism > chlorophyll biosynthesis > protochlorophyllide oxidoreductase (POR) activities

Genes assigned to this bin (2):
- ATR0688G001
- ATR0691G282
